Coenzyme F0 biosynthesis in Mycobacterium lepromatosis

Class: Cofactor biosynthesis. Proteins placed by automatic annotation (unreviewed entries).

Member: 5-amino-6-(D-ribitylamino)uracil--L-tyrosine 4-hydroxyphenyl transferase (EC 2.5.1.147); 7,8-didemethyl-8-hydroxy-5-deazariboflavin synthase (EC 4.3.1.32). Genes: fbiC (MLPM_1492, A0A0F4EQN8)
  5-amino-6-(D-ribitylamino)uracil + L-tyrosine + S-adenosyl-L-methionine = 5-amino-5-(4-hydroxybenzyl)-6-(D-ribitylimino)-5,6-dihydrouracil + 2-iminoacetate + 5'-deoxyadenosine + L-methionine + H(+) [RHEA:55200]
  5-amino-5-(4-hydroxybenzyl)-6-(D-ribitylimino)-5,6-dihydrouracil + S-adenosyl-L-methionine = 7,8-didemethyl-8-hydroxy-5-deazariboflavin + 5'-deoxyadenosine + L-methionine + NH4(+) + H(+) [RHEA:55204]
